Organism: Triticum aestivum
Source: MapMan bin assignment (PLAZA 5.0)

Genes assigned to this bin (3):
- LOC123105187 (NADH-ubiquinone oxidoreductase subunit 8)
- LOC123113466 (NADH-ubiquinone oxidoreductase subunit 8)
- LOC123122990 (NADH-ubiquinone oxidoreductase subunit 8)

MapMan bin: Cellular respiration > oxidative phosphorylation > NADH dehydrogenase complex > module Q (electron output) > component NQO9/TYKY
Identifier: 2.4.1.2.4
Parent bin: Cellular respiration > oxidative phosphorylation > NADH dehydrogenase complex > module Q (electron output)
